Nucleotide Salvage Pathway in Streptomyces turgidiscabies Car8
Subsystem of EMBL GEMs Streptomyces turgidiscabies Car8, a genome-scale metabolic model of Streptomyces turgidiscabies Car8. It holds 112 reactions and 76 genes.
The model file names no subsystems; reactions are grouped by the subsystem or pathway that their identifiers have in BiGG, VMH, KEGG or MetaCyc, so a group may be only a fragment of its pathway.

1. 2',3'-cyclic-nucleotide phosphodiesterase (UMP) (periplasm), EC 3.1.4.16
   2',3'-Cyclic UMP + H2O -> 3'-UMP + H+  (periplasm)
   Genes: PV735_RS07430

2. 3'-nucleotidase (UMP) (periplasm), EC 3.1.3.6
   3'-UMP + H2O -> Phosphate + Uridine  (periplasm)
   Genes: PV735_RS07430

3. 2',3'-cyclic-nucleotide phosphodiesterase (CMP) (periplasm), EC 3.1.4.16
   2',3'-Cyclic CMP + H2O -> 3'-cmp + H+  (periplasm)
   Genes: PV735_RS07430

4. 3'-nucleotidase (CMP) (periplasm), EC 3.1.3.6
   3'-cmp + H2O -> Cytidine + Phosphate  (periplasm)
   Genes: PV735_RS07430

5. 2',3'-cyclic-nucleotide phosphodiesterase (AMP) (periplasm), EC 3.1.4.16
   2',3'-Cyclic AMP + H2O -> 3'-AMP + H+  (periplasm)
   Genes: PV735_RS07430

6. 3'-nucleotidase (AMP) (periplasm), EC 3.1.3.6
   3'-AMP + H2O -> Adenosine + Phosphate  (periplasm)
   Genes: PV735_RS07430

7. 2',3'-cyclic-nucleotide phosphodiesterase (GMP) (periplasm), EC 3.1.4.16
   2',3'-Cyclic GMP + H2O -> 3'-GMP + H+  (periplasm)
   Genes: PV735_RS07430

8. 3'-nucleotidase (GMP) (periplasm), EC 3.1.3.6
   3'-GMP + H2O -> Guanosine + Phosphate  (periplasm)
   Genes: PV735_RS07430

9. Adenylate kinase, EC 2.7.4.3
   AMP + ATP <-> 2 ADP  (cytosol)
   Genes: PV735_RS24735

10. Adentylate kinase (GTP), EC 2.7.4.4
   AMP + GTP <-> ADP + GDP  (cytosol)
   Genes: PV735_RS24735

11. Adenylate cyclase, EC 4.6.1.1
   ATP -> CAMP + Diphosphate  (cytosol)
   Genes: WP_006376818.1 or PV735_RS35390

12. 3',5'-cyclic-nucleotide phosphodiesterase, EC 3.1.4.53
   CAMP + H2O -> AMP + H+  (cytosol)
   Genes: PV735_RS16345

13. Ap4A synthetase, EC 2.7.7
   2 ATP + H+ -> P1,P4-Bis(5'-adenosyl) tetraphosphate + Diphosphate  (cytosol)
   Genes: PV735_RS37380

14. Ap4A hydrolase, EC 3.6.1.41
   P1,P4-Bis(5'-adenosyl) tetraphosphate + H2O -> 2 ADP + 2 H+  (cytosol)
   Genes: PV735_RS14510 or WP_063139055.1

15. ATP amine hydrolysis (spontaneous), EC 3.5.4.18
   ATP + H+ + H2O -> ITP + Ammonium  (cytosol)
   Genes: none (spontaneous)

16. Adentylate kinase (ITP)
   AMP + ITP <-> ADP + IDP  (cytosol)
   Genes: PV735_RS24735

17. Nucleoside-triphosphatase (ITP), EC 3.6.1.5
   H2O + ITP -> H+ + IDP + Phosphate  (cytosol)
   Genes: rsgA or rsgA

18. Nucleoside triphosphate pyrophosphorylase (itp), EC 3.6.1.8
   H2O + ITP -> H+ + IMP + Diphosphate  (cytosol)
   Genes: PV735_RS12260 or rdgB

19. Cytosine deaminase, EC 3.5.4.1
   Cytosine + H+ + H2O -> Ammonium + Uracil  (cytosol)
   Genes: PV735_RS47045 or PV735_RS39210

20. Deoxyuridine phosphorylase, EC 2.4.2.4
   Deoxyuridine + Phosphate <-> 2-Deoxy-D-ribose 1-phosphate + Uracil  (cytosol)
   Genes: deoD

21. Purine-nucleoside phosphorylase (Deoxyadenosine), EC 2.4.2.1
   Deoxyadenosine + Phosphate <-> 2-Deoxy-D-ribose 1-phosphate + Adenine  (cytosol)
   Genes: deoD or PV735_RS35330

22. Purine-nucleoside phosphorylase (Deoxyguanosine), EC 2.4.2.4
   Deoxyguanosine + Phosphate <-> 2-Deoxy-D-ribose 1-phosphate + Guanine  (cytosol)
   Genes: deoD or PV735_RS35330

23. Purine-nucleoside phosphorylase (Deoxyinosine), EC 2.4.2.4
   Deoxyinosine + Phosphate <-> 2-Deoxy-D-ribose 1-phosphate + Hypoxanthine  (cytosol)
   Genes: deoD or PV735_RS35330

24. Hypoxanthine dehydrogenase, EC 1.17.1.4
   H2O + Hypoxanthine + NAD+ -> H+ + NADH + Xanthine  (cytosol)
   Genes: PV735_RS20010 or WP_006382467.1 or PV735_RS03430 or (PV735_RS20020 and PV735_RS03435 and WP_006382467.1) or (PV735_RS03435 and WP_006382467.1 and WP_078507190.1)

25. Purine-nucleoside phosphorylase (Xanthosine), EC 2.4.2.1
   Phosphate + Xanthosine <-> Alpha-D-Ribose 1-phosphate + Xanthine  (cytosol)
   Genes: deoD or PV735_RS35330

26. Purine-nucleoside phosphorylase (Adenosine), EC 2.4.2.1
   Adenosine + Phosphate <-> Adenine + Alpha-D-Ribose 1-phosphate  (cytosol)
   Genes: deoD or PV735_RS35330

27. Adenine deaminase, EC 3.5.4.2
   Adenine + H+ + H2O -> Hypoxanthine + Ammonium  (cytosol)
   Genes: PV735_RS36185 or PV735_RS02670 or PV735_RS24450

28. Hypoxanthine phosphoribosyltransferase (Hypoxanthine), EC 2.4.2.8
   Hypoxanthine + 5-Phospho-alpha-D-ribose 1-diphosphate -> IMP + Diphosphate  (cytosol)
   Genes: PV735_RS07115 or hpt

29. Purine-nucleoside phosphorylase (Inosine), EC 2.4.2.15
   Inosine + Phosphate <-> Hypoxanthine + Alpha-D-Ribose 1-phosphate  (cytosol)
   Genes: deoD or PV735_RS35330

30. Purine-nucleoside phosphorylase (Guanosine), EC 2.4.2.15
   Guanosine + Phosphate <-> Guanine + Alpha-D-Ribose 1-phosphate  (cytosol)
   Genes: deoD or PV735_RS35330

31. Guanine deaminase, EC 3.5.4.3
   Guanine + H+ + H2O -> Ammonium + Xanthine  (cytosol)
   Genes: PV735_RS26340

32. Xanthine dehydrogenase, EC 1.17.1.4
   H2O + NAD+ + Xanthine -> H+ + NADH + Urate  (cytosol)
   Genes: PV735_RS01615 or PV735_RS20010 or WP_006382467.1 or PV735_RS03430 or (PV735_RS20020 and PV735_RS03435 and WP_006382467.1) or (PV735_RS03435 and WP_006382467.1 and WP_078507190.1)

33. Xanthine phosphoribosyltransferase, EC 2.4.2.8
   5-Phospho-alpha-D-ribose 1-diphosphate + Xanthine -> Diphosphate + Xanthosine 5'-phosphate  (cytosol)
   Genes: PV735_RS07115

34. 5'-nucleotidase (XMP), EC 3.1.3.5
   H2O + Xanthosine 5'-phosphate -> Phosphate + Xanthosine  (cytosol)
   Genes: PV735_RS07430

35. Guanine phosphoribosyltransferase, EC 2.4.2.8
   Guanine + 5-Phospho-alpha-D-ribose 1-diphosphate -> GMP + Diphosphate  (cytosol)
   Genes: PV735_RS07115 or WP_048818893.1

36. Guanylate kinase (GMP:ATP), EC 2.7.4.8
   ATP + GMP <-> ADP + GDP  (cytosol)
   Genes: gmk

37. 5'-nucleotidase (GMP), EC 3.1.3.5
   GMP + H2O -> Guanosine + Phosphate  (cytosol)
   Genes: PV735_RS07430

38. Pyrimidine-nucleoside phosphorylase (uracil), EC 2.4.2.3
   Phosphate + Uridine <-> Alpha-D-Ribose 1-phosphate + Uracil  (cytosol)
   Genes: WP_006381164.1

39. Uracil phosphoribosyltransferase, EC 2.4.2.9
   5-Phospho-alpha-D-ribose 1-diphosphate + Uracil -> Diphosphate + UMP  (cytosol)
   Genes: upp or upp or pyrR

40. 5'-nucleotidase (UMP), EC 3.1.3.5
   H2O + UMP -> Phosphate + Uridine  (cytosol)
   Genes: PV735_RS27005 or PV735_RS07430 or WP_078507540.1

41. Uridine kinase  ATPUridine, EC 2.7.1.48
   ATP + Uridine -> ADP + H+ + UMP  (cytosol)
   Genes: upp or PV735_RS04535

42. UMP kinase, EC 2.7.4.4
   ATP + UMP <-> ADP + UDP  (cytosol)
   Genes: pyrH or cmk

43. Uridine kinase (GTP:Uridine), EC 2.7.1.48
   GTP + Uridine -> GDP + H+ + UMP  (cytosol)
   Genes: upp or PV735_RS04535

44. Adenine phosphoribosyltransferase, EC 2.4.2.8
   Adenine + 5-Phospho-alpha-D-ribose 1-diphosphate -> AMP + Diphosphate  (cytosol)
   Genes: PV735_RS14590 or WP_048818893.1

45. Cytidylate kinase (CMP), EC 2.7.4.25
   ATP + CMP <-> ADP + CDP  (cytosol)
   Genes: cmk or WP_044471583.1

46. Nucleoside-diphosphate kinase (ATP:CDP), EC 2.7.4.6
   ATP + CDP <-> ADP + CTP  (cytosol)
   Genes: ndk

47. Nucleoside-triphosphatase (CTP), EC 3.6.1.5
   CTP + H2O -> CDP + H+ + Phosphate  (cytosol)
   Genes: rsgA or rsgA

48. Ribonucleoside-diphosphate reductase (CDP), EC 1.17.4.1
   CDP + Reduced thioredoxin -> DCDP + H2O + Oxidized thioredoxin  (cytosol)
   Genes: trxA or PV735_RS38645 or WP_086025780.1 or (PV735_RS22550 and PV735_RS22545)

49. Cytidylate kinase (dCMP), EC 2.7.4.25
   ATP + DCMP <-> ADP + DCDP  (cytosol)
   Genes: cmk or WP_044471583.1

50. Nucleoside-diphosphate kinase (ATP:dCDP), EC 2.7.4.6
   ATP + DCDP <-> ADP + DCTP  (cytosol)
   Genes: ndk

51. DCTP deaminase, EC 3.5.4.13
   DCTP + H+ + H2O -> DUTP + Ammonium  (cytosol)
   Genes: PV735_RS32015

52. DUTP diphosphatase, EC 3.6.1.23
   DUTP + H2O -> DUMP + H+ + Diphosphate  (cytosol)
   Genes: PV735_RS28780 or dut or PV735_RS12260 or PV735_RS34375

53. 5'-nucleotidase (dUMP), EC 3.1.3.89
   DUMP + H2O -> Deoxyuridine + Phosphate  (cytosol)
   Genes: PV735_RS27005 or PV735_RS07430 or WP_078507540.1

54. Deoxyuridine kinase (ATP:Deoxyuridine), EC 2.7.1.21
   ATP + Deoxyuridine -> ADP + DUMP + H+  (cytosol)
   Genes: PV735_RS38430

55. Thymidylate synthase, EC 2.1.1.45
   DUMP + 5,10-Methylenetetrahydrofolate -> 7,8-Dihydrofolate + DTMP  (cytosol)
   Genes: PV735_RS33920 or thyA

56. DTMP kinase, EC 2.7.4.9
   ATP + DTMP <-> ADP + DTDP  (cytosol)
   Genes: tmk

57. Nucleoside-diphosphate kinase (ATP:dTDP), EC 2.7.4.6
   ATP + DTDP <-> ADP + DTTP  (cytosol)
   Genes: ndk

58. Nucleoside triphosphate pyrophosphorylase (dttp), EC 3.6.1.19
   DTTP + H2O -> DTMP + H+ + Diphosphate  (cytosol)
   Genes: PV735_RS28780 or PV735_RS12260 or PV735_RS34375

59. 5'-nucleotidase (dTMP), EC 3.1.3.89
   DTMP + H2O -> Phosphate + Thymidine  (cytosol)
   Genes: PV735_RS27005 or PV735_RS07430 or WP_078507540.1

60. Thymidine kinase (ATP:thymidine), EC 2.7.1.21
   ATP + Thymidine -> ADP + DTMP + H+  (cytosol)
   Genes: PV735_RS38430

61. Uridylate kinase (dUMP), EC 2.7.4.9
   ATP + DUMP <-> ADP + DUDP  (cytosol)
   Genes: cmk

62. Nucleoside-diphosphate kinase (ATP:dUDP), EC 2.7.4.6
   ATP + DUDP <-> ADP + DUTP  (cytosol)
   Genes: ndk

63. Nucleoside triphosphate pyrophosphorylase (dctp), EC 3.6.1.65
   DCTP + H2O -> DCMP + H+ + Diphosphate  (cytosol)
   Genes: PV735_RS28780 or PV735_RS26850 or PV735_RS12260 or PV735_RS39410 or PV735_RS34375

64. 5'-nucleotidase (dCMP), EC 3.1.3.89
   DCMP + H2O -> Deoxycytidine + Phosphate  (cytosol)
   Genes: PV735_RS07430

65. Deoxycytidine deaminase, EC 3.5.4.5
   Deoxycytidine + H+ + H2O -> Deoxyuridine + Ammonium  (cytosol)
   Genes: PV735_RS17285

66. Nucleoside triphosphate pyrophosphorylase (ctp), EC 3.6.1.8
   CTP + H2O -> CMP + H+ + Diphosphate  (cytosol)
   Genes: PV735_RS26850 or PV735_RS12260 or PV735_RS39410

67. Diguanylate cyclase
   2 GTP -> 2 Diphosphate + Cyclic diguanosine monophosphate  (cytosol)
   Genes: PV735_RS03215 or PV735_RS09520 or PV735_RS35405 or PV735_RS03635 or PV735_RS03640 or cdgB or PV735_RS12525

68. GTP diphosphohydrolase, EC 3.6.1.5
   GTP + 2 H2O -> GMP + 2 H+ + 2 Phosphate  (cytosol)
   Genes: WP_044471679.1

69. GTP amine hydrolysis (spontaneous)
   GTP + H+ + H2O -> Ammonium + XTP  (cytosol)
   Genes: none (spontaneous)

70. Nucleoside triphosphate pyrophosphorylase (xtp), EC 3.6.1.66
   H2O + XTP -> H+ + Diphosphate + Xanthosine 5'-phosphate  (cytosol)
   Genes: rdgB

71. Guanylate cyclase, EC 4.6.1.2
   GTP -> 3',5'-Cyclic GMP + Diphosphate  (cytosol)
   Genes: WP_006376818.1

72. 3',5'-cyclic-nucleotide phosphodiesterase, EC 3.1.4.35
   3',5'-Cyclic GMP + H2O -> GMP + H+  (cytosol)
   Genes: PV735_RS16345

73. Linear diguanylate phosphodiesterase
   H2O + 5-Phosphoguanylyl(3->5)guanosine -> 2 GMP + H+  (cytosol)

74. Nucleoside-diphosphate kinase (ATP:GDP), EC 2.7.4.6
   ATP + GDP <-> ADP + GTP  (cytosol)
   Genes: ndk

75. Nucleoside-diphosphate kinase (ATP:UDP), EC 2.7.4.6
   ATP + UDP <-> ADP + UTP  (cytosol)
   Genes: ndk

76. Nucleoside triphosphate pyrophosphorylase (utp), EC 3.6.1.8
   H2O + UTP -> H+ + Diphosphate + UMP  (cytosol)
   Genes: PV735_RS12260

77. Nicotinate-nucleotide adenylyltransferase, EC 2.7.7.18
   ATP + H+ + Nicotinate D-ribonucleotide <-> Deamino-NAD+ + Diphosphate  (cytosol)
   Genes: nadD

78. 5'-nucleotidase (XMP), EC 3.1.3.5
   H2O + Xanthosine 5'-phosphate -> Phosphate + Xanthosine  (periplasm)
   Genes: PV735_RS09120

79. 5'-nucleotidase (IMP), EC 3.1.3.5
   H2O + IMP -> Inosine + Phosphate  (periplasm)
   Genes: PV735_RS09120

80. 5'-nucleotidase (UMP), EC 3.1.3.5
   H2O + UMP -> Phosphate + Uridine  (periplasm)
   Genes: PV735_RS09120

81. 5'-nucleotidase (dCMP), EC 3.1.3.89
   DCMP + H2O -> Deoxycytidine + Phosphate  (periplasm)
   Genes: PV735_RS09120

82. 5'-nucleotidase (CMP), EC 3.1.3.91
   CMP + H2O -> Cytidine + Phosphate  (cytosol)
   Genes: PV735_RS07430

83. Cytidine deaminase, EC 3.5.4.5
   Cytidine + H+ + H2O -> Ammonium + Uridine  (cytosol)
   Genes: PV735_RS35200 or PV735_RS17285

84. ATP:cytidine 5'-phosphotransferase, EC 2.7.1.48
   ATP + Cytidine -> ADP + CMP + H+  (cytosol)
   Genes: upp or PV735_RS04535

85. Cytidine kinase (GTP), EC 2.7.1.48
   Cytidine + GTP -> CMP + GDP + H+  (cytosol)
   Genes: upp or PV735_RS04535

86. 5'-nucleotidase (CMP), EC 3.1.3.91
   CMP + H2O -> Cytidine + Phosphate  (periplasm)
   Genes: PV735_RS09120

87. 5'-nucleotidase (dTMP), EC 3.1.3.89
   DTMP + H2O -> Phosphate + Thymidine  (periplasm)
   Genes: PV735_RS09120

88. 5'-nucleotidase (dAMP), EC 3.1.3.89
   DAMP + H2O -> Deoxyadenosine + Phosphate  (periplasm)
   Genes: PV735_RS09120

89. 5'-nucleotidase (AMP), EC 3.1.3.5
   AMP + H2O -> Adenosine + Phosphate  (cytosol)
   Genes: PV735_RS07430

90. Adenosine deaminase, EC 3.5.4.4
   Adenosine + H+ + H2O -> Inosine + Ammonium  (cytosol)
   Genes: PV735_RS30270 or PV735_RS36985 or PV735_RS30835 or PV735_RS24450 or WP_086025721.1

91. Adenosine kinase, EC 2.7.1.74
   Adenosine + ATP -> ADP + AMP + H+  (cytosol)
   Genes: PV735_RS33335 or PV735_RS24735

92. 5'-nucleotidase (AMP), EC 3.1.3.5
   AMP + H2O -> Adenosine + Phosphate  (periplasm)
   Genes: PV735_RS09120

93. 5'-nucleotidase (dGMP), EC 3.1.3.89
   DGMP + H2O -> Deoxyguanosine + Phosphate  (periplasm)
   Genes: PV735_RS09120

94. 5'-nucleotidase (GMP), EC 3.1.3.5
   GMP + H2O -> Guanosine + Phosphate  (periplasm)
   Genes: PV735_RS09120

95. Nucleoside-triphosphatase (GTP), EC 3.6.5.6
   GTP + H2O -> GDP + H+ + Phosphate  (cytosol)
   Genes: rsgA or rsgA

96. Nucleoside triphosphate pyrophosphorylase (gtp), EC 3.6.1.8
   GTP + H2O -> GMP + H+ + Diphosphate  (cytosol)
   Genes: PV735_RS07015 or PV735_RS12260

97. Nucleoside triphosphate pyrophosphorylase (atp), EC 3.6.1.8
   ATP + H2O -> AMP + H+ + Diphosphate  (cytosol)
   Genes: PV735_RS12260

98. Nucleoside triphosphate tripolyhydrolase
   GTP + H2O -> Guanosine + Inorganic triphosphate  (cytosol)
   Genes: PV735_RS31430

99. Ribonucleoside-diphosphate reductase (ADP), EC 1.17.4.1
   ADP + Reduced thioredoxin -> DADP + H2O + Oxidized thioredoxin  (cytosol)
   Genes: trxA or PV735_RS38645 or WP_086025780.1 or (PV735_RS22550 and PV735_RS22545)

100. Deoxyadenylate kinase, EC 2.7.4.3
   ATP + DAMP <-> ADP + DADP  (cytosol)
   Genes: PV735_RS24735 or PV735_RS05060

101. Nucleoside-diphosphate kinase (ATP:dADP), EC 2.7.4.6
   ATP + DADP <-> ADP + DATP  (cytosol)
   Genes: ndk

102. Nucleoside triphosphate pyrophosphorylase (datp), EC 3.6.1.19
   DATP + H2O -> DAMP + H+ + Diphosphate  (cytosol)
   Genes: PV735_RS12260

103. 5'-nucleotidase (dAMP), EC 3.1.3.89
   DAMP + H2O -> Deoxyadenosine + Phosphate  (cytosol)
   Genes: PV735_RS07430

104. Deoxyadenosine deaminase, EC 3.5.4.4
   Deoxyadenosine + H+ + H2O -> Deoxyinosine + Ammonium  (cytosol)
   Genes: PV735_RS30270 or PV735_RS30835 or PV735_RS24450

105. Ribonucleoside-diphosphate reductase (GDP), EC 1.17.4.1
   GDP + Reduced thioredoxin -> DGDP + H2O + Oxidized thioredoxin  (cytosol)
   Genes: trxA or PV735_RS38645 or WP_086025780.1 or (PV735_RS22550 and PV735_RS22545)

106. Deoxyguanylate kinase (dGMP:ATP), EC 2.7.4.8
   ATP + DGMP <-> ADP + DGDP  (cytosol)
   Genes: gmk

107. Nucleoside-diphosphate kinase (ATP:dGDP), EC 2.7.4.6
   ATP + DGDP <-> ADP + DGTP  (cytosol)
   Genes: ndk

108. Nucleoside triphosphate pyrophosphorylase (dgtp), EC 3.6.1.19
   DGTP + H2O -> DGMP + H+ + Diphosphate  (cytosol)
   Genes: PV735_RS07015 or PV735_RS12260

109. 5'-nucleotidase (dGMP), EC 3.1.3.89
   DGMP + H2O -> Deoxyguanosine + Phosphate  (cytosol)
   Genes: PV735_RS07430

110. Nucleoside triphosphate tripolyhydrolase, EC 3.1.5.1
   DGTP + H2O -> Deoxyguanosine + Inorganic triphosphate  (cytosol)
   Genes: PV735_RS31430

111. Ribonucleoside-diphosphate reductase (UDP), EC 1.17.4.1
   Reduced thioredoxin + UDP -> DUDP + H2O + Oxidized thioredoxin  (cytosol)
   Genes: trxA or PV735_RS38645 or WP_086025780.1 or (PV735_RS22550 and PV735_RS22545)

112. Ribonucleoside-triphosphate reductase (GTP) (flavodoxin)
   GTP + Flavodoxin (reduced) - obsolete -> DGTP + H2O + Flavodoxin (oxidized) - obsolete  (cytosol)

Genes: PV735_RS07430, PV735_RS30270, PV735_RS36985, PV735_RS30835, PV735_RS24450, WP_086025721.1, PV735_RS36185, PV735_RS02670, PV735_RS24735, WP_006376818.1, PV735_RS35390, PV735_RS33335, PV735_RS14590, WP_048818893.1, PV735_RS14510, WP_063139055.1, PV735_RS37380, PV735_RS47045, PV735_RS39210, PV735_RS35200, PV735_RS17285, upp, PV735_RS04535, cmk, WP_044471583.1, PV735_RS05060, PV735_RS32015, gmk, PV735_RS03215, PV735_RS09520, PV735_RS35405, PV735_RS03635, PV735_RS03640, cdgB, PV735_RS12525, tmk, PV735_RS38430, deoD, PV735_RS28780, dut, PV735_RS12260, PV735_RS34375, WP_044471679.1, PV735_RS26340, PV735_RS07115, PV735_RS20010, WP_006382467.1, PV735_RS03430, PV735_RS20020, PV735_RS03435, WP_078507190.1, hpt, ndk, nadD, PV735_RS27005, WP_078507540.1, PV735_RS09120, rsgA, PV735_RS07015, rdgB, PV735_RS26850, PV735_RS39410, PV735_RS31430, PV735_RS16345, PV735_RS35330, WP_006381164.1, trxA, PV735_RS38645, WP_086025780.1, PV735_RS22550, PV735_RS22545, PV735_RS33920, thyA, pyrH, pyrR, PV735_RS01615